EMBL GEMs Lysobacter dokdonensis DS 58: Nitrogen metabolism
Organism: Lysobacter dokdonensis DS 58
5 reactions and 5 genes.
The model file names no subsystems; reactions are grouped by the subsystem or pathway that their identifiers have in BiGG, VMH, KEGG or MetaCyc, so a group may be only a fragment of its pathway.

reaction | equation | compartment | EC | gene rule | PMID
AGMDA: Agmatine deaminase | Agmatine + H2O => H+ + Ammonium + N-Carbamoylputrescine | cytosol | 3.5.3.12 | WP_036168846.1 | -
CBPAH: N-carbamoylputrescine amidohydrolase | 2 H+ + 2 H2O + N-Carbamoylputrescine => Bicarbonate + Ammonium + Putrescine | cytosol | - | WP_036168844.1 | -
GLYCL_2: GLYCL 2 | CO2 + 5,10-Methylenetetrahydrofolate + Nicotinamide adenine dinucleotide - reduced + Ammonium => Glycine + Nicotinamide adenine dinucleotide + 5,6,7,8-Tetrahydrofolate | cytosol | 2.1.2.10 | WP_036166399.1 or WP_036172046.1 | -
NORZpp: Nitric Oxide reductase (cytochrome b) periplasmic | Menaquinol 8 [cytosol] + 2 Nitric oxide [periplasm] => Menaquinone 8 [cytosol] + H2O [periplasm] + Nitrous oxide [periplasm] | several | - | WP_036169295.1 | -
NTRIR3pp: Nitrite Reductase (Ubiquinole-8, periplasm) | 3 Ubiquinol-8 [cytosol] + 2 H+ [periplasm] + Nitrite [periplasm] => 3 Ubiquinone-8 [cytosol] + 2 H2O [periplasm] + Ammonium [periplasm] | several | - | - | -

Genes: WP_036168846.1, WP_036168844.1, WP_036166399.1, WP_036172046.1, WP_036169295.1